A KEGG organism pathway
Organism: Curtobacterium sp. BH-2-1-1 (Prokaryotes > Bacteria > Actinomycetota > Curtobacterium)
The steps and any description are KEGG's general ones. This genome's genes are matched to them by orthology.

## Reaction sequence 1
1) Ammonia => L-Glutamine. ATP + L-Glutamate + Ammonia <=> ADP + Orthophosphate + L-Glutamine (R00253, EC 6.3.1.2). Catalysed by glutamine synthetase: BJK06_16430, BJK06_16455.
2) L-Glutamine => Carbamoyl phosphate. 2 ATP + L-Glutamine + HCO3- + H2O <=> 2 ADP + Orthophosphate + L-Glutamate + Carbamoyl phosphate (R00575, EC 6.3.5.5). Catalysed by carbamoyl-phosphate synthase large subunit: BJK06_00350; carbamoyl-phosphate synthase small subunit: BJK06_00355.
3) Carbamoyl phosphate => L-Citrulline. Carbamoyl phosphate + L-Ornithine <=> Orthophosphate + L-Citrulline (R01398, EC 2.1.3.3). Catalysed by ornithine carbamoyltransferase: BJK06_17255.
4) L-Citrulline => N-(L-Arginino)succinate. ATP + L-Citrulline + L-Aspartate <=> AMP + Diphosphate + N-(L-Arginino)succinate (R01954, EC 6.3.4.5). Catalysed by argininosuccinate synthase: BJK06_10405, BJK06_10750.
5) N-(L-Arginino)succinate => L-Arginine. N-(L-Arginino)succinate <=> Fumarate + L-Arginine (R01086, EC 4.3.2.1). Catalysed by argininosuccinate lyase: BJK06_10755.
6) L-Arginine => CO2 + Ammonia. L-Arginine + 2 H2O <=> L-Ornithine + CO2 + 2 Ammonia (R13308, EC 3.5.3.27). Catalysed by arginine dihydrolase: BJK06_07305.

## Reaction sequence 2
1) L-Glutamate => N-Acetyl-L-glutamate. Acetyl-CoA + L-Glutamate <=> CoA + N-Acetyl-L-glutamate (R00259, EC 2.3.1.1). Catalysed by amino-acid N-acetyltransferase: BJK06_07140; glutamate N-acetyltransferase / amino-acid N-acetyltransferase: BJK06_10730.
2) N-Acetyl-L-glutamate => N-Acetyl-L-glutamate 5-phosphate. ATP + N-Acetyl-L-glutamate <=> ADP + N-Acetyl-L-glutamate 5-phosphate (R02649, EC 2.7.2.8). Catalysed by acetylglutamate kinase: BJK06_10735.
3) N-Acetyl-L-glutamate 5-phosphate => N-Acetyl-L-glutamate 5-semialdehyde. N-Acetyl-L-glutamate 5-semialdehyde + Orthophosphate + NADP+ <=> N-Acetyl-L-glutamate 5-phosphate + NADPH + H+ (R03443, EC 1.2.1.38). Catalysed by N-acetyl-gamma-glutamyl-phosphate reductase: BJK06_10725.
4) N-Acetyl-L-glutamate 5-semialdehyde => N-Acetylornithine. N-Acetylornithine + 2-Oxoglutarate <=> N-Acetyl-L-glutamate 5-semialdehyde + L-Glutamate (R02283, EC 2.6.1.11). Catalysed by acetylornithine/N-succinyldiaminopimelate aminotransferase: BJK06_10740.
5) N-Acetylornithine <=> L-Ornithine. N-Acetylornithine + L-Glutamate <=> L-Ornithine + N-Acetyl-L-glutamate (R02282, EC 2.3.1.35). Catalysed by glutamate N-acetyltransferase / amino-acid N-acetyltransferase: BJK06_10730.

## Further reactions
* L-Arginine => L-Ornithine + Urea. L-Arginine + H2O <=> L-Ornithine + Urea (R00551, EC 3.5.3.1). Catalysed by arginase: BJK06_00760.
* L-Glutamine => Ammonia. L-Glutamine + H2O <=> L-Glutamate + Ammonia (R00256, EC 3.5.1.2, 6.3.5.5). Catalysed by carbamoyl-phosphate synthase large subunit: BJK06_00350; carbamoyl-phosphate synthase small subunit: BJK06_00355; phosphoribosylformylglycinamidine synthase subunit PurQ / glutaminase: BJK06_05370.
* 2-Oxoglutarate => L-Glutamate. L-Aspartate + 2-Oxoglutarate <=> Oxaloacetate + L-Glutamate (R00355, EC 2.6.1.1). Catalysed by aspartate aminotransferase: BJK06_13830, BJK06_15780.

This pathway is Arginine biosynthesis - Curtobacterium sp. BH-2-1-1.
KEGG pathway cub00220
Class: Metabolism > Amino acid metabolism

## Modules complete in this genome
* Ornithine biosynthesis, glutamate => ornithine (M00028)
* Arginine biosynthesis, ornithine => arginine (M00844)
* Ornithine-ammonia cycle (M00978)
